# Folate transport and metabolism - Hwangdonia lutea
KEGG pathway hws04981
Organism: Hwangdonia lutea (Prokaryotes > Bacteria > Bacteroidota > Hwangdonia)
Projected from a reference pathway through KEGG orthologs, so not all of it need apply to this organism.
Only part of this genome's gene assignments is listed here.
Class: Organismal Systems > Digestive system

## Genes
  glyA (RNZ46_14200): glycine hydroxymethyltransferase [K00600; EC 2.1.2.1]
